One subsystem of EMBL GEMs Caldanaerobius fijiensis DSM 17918, a genome-scale metabolic model of Caldanaerobius fijiensis DSM 17918: 11 reactions and 7 genes.
The model file names no subsystems; reactions are grouped by the subsystem or pathway that their identifiers have in BiGG, VMH, KEGG or MetaCyc, so a group may be only a fragment of its pathway.

1. Alkaline phosphatase  Dihydroneopterin, EC 3.1.3.1
   2-Amino-4-hydroxy-6-(erythro-1,2,3-trihydroxypropyl)dihydropteridine triphosphate + 3 H2O => Dihydroneopterin + 2 H+ + 3 Phosphate  (cytosol)

2. Glycolaldehyde dehydrogenase, EC 1.2.1.21
   Glycolaldehyde + H2O + Nicotinamide adenine dinucleotide => Glycolate + 2 H+ + Nicotinamide adenine dinucleotide - reduced  (cytosol)

3. 2-amino-4-hydroxy-6-hydroxymethyldihydropteridine diphosphokinase
   ATP + 2 Amino 4 hydroxy 6 hydroxymethyl 7 8 dihydropteridine => AMP + H+ + 2 Amino 4 hydroxy 6 hydroxymethyl 7 8 dihydropteridine diphosphate  (cytosol)
   Genes: WP_073343091.1

4. Dihydropteroate synthase, EC 2.5.1.15
   4-Aminobenzoate + 2 Amino 4 hydroxy 6 hydroxymethyl 7 8 dihydropteridine diphosphate => Dihydropteroate + Diphosphate  (cytosol)
   Genes: WP_073343191.1

5. Methylenetetrahydrofolate dehydrogenase (NADP), EC 1.5.1.5
   5,10-Methylenetetrahydrofolate + Nicotinamide adenine dinucleotide phosphate <=> 5,10-Methenyltetrahydrofolate + Nicotinamide adenine dinucleotide phosphate - reduced  (cytosol)
   Genes: WP_073341422.1

6. Methenyltetrahydrofolate cyclohydrolase, EC 3.5.4.9
   H2O + 5,10-Methenyltetrahydrofolate <=> 10-Formyltetrahydrofolate + H+  (cytosol)
   Genes: WP_073341422.1 or WP_073343088.1

7. Tetrahydrofolate aminomethyltransferase, EC 2.1.2.10
   H2O + 5,10-Methenyltetrahydrofolate => 5-Formyltetrahydrofolate + H+  (cytosol)
   Genes: WP_073343706.1

8. 5-Formyltetrahydrofolate, EC 2.1.2.5
   5-Formyltetrahydrofolate + L-Glutamate + H+ => 5,6,7,8-Tetrahydrofolate + N-Formyl-L-glutamate  (cytosol)
   Genes: WP_073341333.1

9. Formate-tetrahydrofolate ligase, EC 6.3.4.3
   ATP + Formate + 5,6,7,8-Tetrahydrofolate => 10-Formyltetrahydrofolate + ADP + Phosphate  (cytosol)
   Genes: WP_073341422.1 or WP_073343088.1

10. Methylenetetrahydrofolate dehydrogenase  NAD, EC 1.5.1.15
   5,10-Methylenetetrahydrofolate + Nicotinamide adenine dinucleotide => 5,10-Methenyltetrahydrofolate + Nicotinamide adenine dinucleotide - reduced  (cytosol)
   Genes: WP_073341422.1

11. 5 10 methylenetetrahydrofolatereductase  NADPH, EC 1.5.1.20
   2 H+ + 5,10-Methylenetetrahydrofolate + Nicotinamide adenine dinucleotide phosphate - reduced => 5-Methyltetrahydrofolate + Nicotinamide adenine dinucleotide phosphate  (cytosol)
   Genes: WP_073341843.1

Subsystem: Folate Metabolism